Non-phosphorylated Entner-Doudoroff pathway in Aestuariibaculum lutulentum L182

Genome GCF_032926325.1 (Bacteroidota); 7 of 11 orthologous groups present.

- Gdh, Glucose 1-dehydrogenase (COG1063; EC 1.1.1.47): R1X58_RS03525 (WP_240571972.1, 338 aa), R1X58_RS08965 (WP_240573520.1, 338 aa)
- Gld, Glucose 1-dehydrogenase (COG2303; EC 1.1.5.9): R1X58_RS11485 (WP_240572882.1, 560 aa)
- GntF, Gluconate kinase (COG1070; EC 2.7.1.12): R1X58_RS08000 (WP_240573714.1, 495 aa), R1X58_RS15120 (WP_240573202.1, 456 aa)
- Gad, Gluconate dehydratase (COG4948; EC 4.2.1.39): R1X58_RS06565 (WP_240572555.1, 336 aa), R1X58_RS11820 (WP_240572945.1, 345 aa)
- CutA, Glyceraldehyde dehydrogenase large chain (COG1529; EC 1.2.99.8): R1X58_RS15435 (WP_240573265.1, 730 aa)
- CutC, Glyceraldehyde dehydrogenase small chain (COG2080; EC 1.2.99.8): R1X58_RS15440 (WP_240573266.1, 151 aa)
- GarK, Glycerate 2-kinase (COG1929; EC 2.7.1.165): R1X58_RS04445 (WP_240572150.1, 375 aa)
Not found in this genome: Gnl (COG3386), GntK (COG3265), CutB (COG1319), GckA (COG2379)
